L-phenylalanine degradation in Polaribacter reichenbachii

Class: Amino-acid degradation. Proteins placed by automatic annotation (unreviewed entries).

Other members. Genes: LPB301_08075 (A0A1B8U1L3)
